Organism: Symbiobacterium thermophilum IAM 14863. Proteins placed by automatic annotation (unreviewed entries).

Sub-pathway: phenylpyruvate from prephenate
Step 1 of 1: prephenate dehydratase (EC 4.2.1.51). Genes: STH2692 (Q67KW9)
  prephenate + H(+) = 3-phenylpyruvate + CO2 + H2O [RHEA:21648]

Pathway: L-phenylalanine biosynthesis (amino-acid biosynthesis) in Symbiobacterium thermophilum IAM 14863.
